PPARG: predicted functional interactions
Reactome functional interaction network. Organism: Homo sapiens.

- PPARG has a predicted functional interaction (classifier score) with CAV1 (0.93), CTNNB1 (0.89), NEDD4 (0.91), NFKB1 (0.91), NOS3 (0.88), RARA (0.89), RELA (0.93), SP1 (0.93), STAT1 (0.93), USP7 (0.91).